Hydrogen sulfide biosynthesis in Paenochrobactrum gallinarii

Class: Sulfur metabolism. Proteins placed by automatic annotation (unreviewed entries).

Sub-pathway: sulfite from sulfate
Step 1 of 3: sulfate adenylyltransferase (EC 2.7.7.4). Genes: cysD (FHS77_002294, A0A841M1Q6)
  sulfate + ATP + H(+) = adenosine 5'-phosphosulfate + diphosphate [RHEA:18133]
Step 1 of 3: sulfate adenylyltransferase (EC 2.7.7.4); adenylyl-sulfate kinase (EC 2.7.1.25). Genes: cysN (FHS77_002295, A0A841LXZ9)
  sulfate + ATP + H(+) = adenosine 5'-phosphosulfate + diphosphate [RHEA:18133]
  adenosine 5'-phosphosulfate + ATP = 3'-phosphoadenylyl sulfate + ADP + H(+) [RHEA:24152]
